Nitrate reduction (assimilation) in Labilibaculum filiforme

Class: Nitrogen metabolism. Proteins placed by automatic annotation (unreviewed entries).

Member: nitrite reductase (cytochrome; ammonia-forming) (EC 1.7.2.2). Genes: nrfA (BZG02_00820, A0A2N3I5J4)
  6 Fe(III)-[cytochrome c] + NH4(+) + 2 H2O = 6 Fe(II)-[cytochrome c] + nitrite + 8 H(+) [RHEA:13089]
